Protein translocation > endoplasmic reticulum > co-translational insertion system > Sec61 subcomplex
Malus domestica, MapMan bin assignment (PLAZA 5.0)

Identifier: 23.3.1.3
Parent bin: Protein translocation > endoplasmic reticulum > co-translational insertion system
Child terms with annotated genes: Protein translocation > endoplasmic reticulum > co-translational insertion system > Sec61 subcomplex > subunit alpha (2); Protein translocation > endoplasmic reticulum > co-translational insertion system > Sec61 subcomplex > subunit beta (4); Protein translocation > endoplasmic reticulum > co-translational insertion system > Sec61 subcomplex > subunit gamma (5)

Protein translocation > endoplasmic reticulum > co-translational insertion system > Sec61 subcomplex > subunit alpha (2):
MD10G1274900, MD11G1265500

Protein translocation > endoplasmic reticulum > co-translational insertion system > Sec61 subcomplex > subunit beta (4):
- MD07G1113000
- MD03G1115300
- MD11G1132800
- MD05G1276800

Protein translocation > endoplasmic reticulum > co-translational insertion system > Sec61 subcomplex > subunit gamma (5):
- MD06G1028800
- MD09G1111900
- MD16G1278200
- MD17G1000500
- MD17G1011800
